A KEGG organism pathway
Organism: Pseudodesulfovibrio piezophilus (Prokaryotes > Bacteria > Thermodesulfobacteriota > Pseudodesulfovibrio)
Projected from a reference pathway through KEGG orthologs, so not all of it need apply to this organism.

## Reactions
* (Z)-But-2-ene-1,2,3-tricarboxylate <=> (2S,3R)-3-Hydroxybutane-1,2,3-tricarboxylate. (2S,3R)-3-Hydroxybutane-1,2,3-tricarboxylate <=> (Z)-But-2-ene-1,2,3-tricarboxylate + H2O (R04425, EC 4.2.1.99). Catalysed by aconitate hydratase A / 2-methylisocitrate dehydratase: BN4_11851.
* Propanoyl-CoA <=> Propionyladenylate. Propionyladenylate + CoA <=> AMP + Propanoyl-CoA (R00926, EC 6.2.1.1). Catalysed by acetyl-CoA synthetase: acsA (BN4_12054), acsA (BN4_12384), Acsm (BN4_12584).
* Propionyladenylate <=> Propanoate. ATP + Propanoate <=> Diphosphate + Propionyladenylate (R01354, EC 6.2.1.1). Catalysed by acetyl-CoA synthetase: acsA, Acsm.
* Propanoate <=> Propanoyl-CoA. ATP + Propanoate + CoA <=> ADP + Orthophosphate + Propanoyl-CoA (R00920, EC 6.2.1.13). Catalysed by acetate---CoA ligase (ADP-forming): BN4_11097, BN4_11928.
* Propanoyl phosphate <=> Propanoyl-CoA. Propanoyl-CoA + Orthophosphate <=> Propanoyl phosphate + CoA (R00921, EC 2.3.1.8). Catalysed by phosphate acetyltransferase: pta (BN4_20326).
* Enzyme N6-(dihydrolipoyl)lysine => Enzyme N6-(lipoyl)lysine. Enzyme N6-(dihydrolipoyl)lysine + NAD+ <=> Enzyme N6-(lipoyl)lysine + NADH + H+ (R07618, EC 1.8.1.4). Catalysed by dihydrolipoyl dehydrogenase: BN4_10787.
* Propanoate <=> Propanoyl phosphate. ATP + Propanoate <=> ADP + Propanoyl phosphate (R01353, EC 2.7.2.1). Catalysed by acetate kinase: ackA (BN4_10593), ackA (BN4_20327).
* beta-Alanine <=> 3-Oxopropanoate. beta-Alanine + 2-Oxoglutarate <=> 3-Oxopropanoate + L-Glutamate (R00908, EC 2.6.1.19). Catalysed by 4-aminobutyrate aminotransferase / (S)-3-amino-2-methylpropionate transaminase / 5-aminovalerate transaminase: gabT (BN4_20146).
* Acetyl-CoA => Malonyl-CoA. ATP + Acetyl-CoA + HCO3- <=> ADP + Orthophosphate + Malonyl-CoA (R00742, EC 6.4.1.2). Catalysed by acetyl-CoA carboxylase, biotin carboxylase subunit: accC (BN4_10264); acetyl-CoA carboxylase carboxyl transferase subunit alpha: accA (BN4_10265), accA (BN4_10725).
* Succinate <=> Succinyl-CoA. ATP + Succinate + CoA <=> ADP + Orthophosphate + Succinyl-CoA (R00405, EC 6.2.1.5). Catalysed by succinyl-CoA synthetase alpha subunit: BN4_10415.

The pathway described above: Propanoate metabolism - Pseudodesulfovibrio piezophilus
KEGG pathway dpi00640
Class: Metabolism > Carbohydrate metabolism
